L-proline biosynthesis in Streptomyces bauhiniae

Class: Amino-acid biosynthesis. Proteins placed by automatic annotation (unreviewed entries).

Sub-pathway: L-glutamate 5-semialdehyde from L-glutamate
Step 1 of 2: glutamate 5-kinase (EC 2.7.2.11). Genes: proB (E5083_13680, A0A4Z1D864)
  L-glutamate + ATP = L-glutamyl 5-phosphate + ADP [RHEA:14877]
Step 2 of 2: glutamate-5-semialdehyde dehydrogenase (EC 1.2.1.41). Genes: proA (E5083_13670, A0A4Z1D9J9)
  L-glutamate 5-semialdehyde + phosphate + NADP(+) = L-glutamyl 5-phosphate + NADPH + H(+) [RHEA:19541]

Sub-pathway: L-proline from L-glutamate 5-semialdehyde
Step 1 of 1: pyrroline-5-carboxylate reductase (EC 1.5.1.2). Genes: proC (E5083_22630, A0A4Z1D0P6), proC (E5083_06900, A0A4Z1DBK4)
  L-proline + NADP(+) = (S)-1-pyrroline-5-carboxylate + NADPH + 2 H(+) [RHEA:14109]
  L-proline + NAD(+) = (S)-1-pyrroline-5-carboxylate + NADH + 2 H(+) [RHEA:14105]

Not placed at a step:
Other members. Genes: rocD (E5083_27760, A0A4Z1CV38)
